18 > 1 > 1 > 6 > 4
Solanum tuberosum, MapMan bin assignment (Mercator4 v7, UniTato)

Identifier: 18.1.1.6.4
Parent bin: Protein modification > glycosylation > N-linked glycosylation > complex N-glycan maturation

Genes assigned to this bin (1):
- Soltu.DM.02G032460
